Organism: Larkinella punicea. Proteins placed by automatic annotation (unreviewed entries).

Sub-pathway: (R,R)-butane-2,3-diol from pyruvate
Step 2 of 3: acetolactate decarboxylase (EC 4.1.1.5). Genes: budA (DUE52_14190, A0A368JMX6), budA (DUE52_14295, A0A368JMZ7)
  (2S)-2-acetolactate + H(+) = (R)-acetoin + CO2 [RHEA:21580]

Pathway: (R,R)-butane-2,3-diol biosynthesis (polyol metabolism) in Larkinella punicea.
